Organism: Mus musculus (translated from human by orthology)
Evidence: text mining, prediction, high-throughput screens or automatic expansion of pathway diagrams; not curated as such by hand

Text-mined or predicted regulation:
Nr1h4 (Bile acid receptor) represses transcription of [this gene product] [ExTRI, GEREDB; PMID 16269825, 16284190]
Transcription factors without a cited paper, each regulates transcription of [this gene product]: Egr1, Foxa1, Spi1, Stat1 [PAZAR, DoRothEA confidence D]; Nfic [RegNetwork, TRED, DoRothEA confidence D]

Target: Pon1
Identifier: P52430
Protein name: Serum paraoxonase/arylesterase 1